Membrane Lipid Metabolism in Thiohalospira halophila DSM 15071 HL3
Subsystem of EMBL GEMs Thiohalospira halophila DSM 15071 HL3, a genome-scale metabolic model of Thiohalospira halophila DSM 15071 HL3. It holds 37 reactions and 15 genes.
The model file names no subsystems; reactions are grouped by the subsystem or pathway that their identifiers have in BiGG, VMH, KEGG or MetaCyc, so a group may be only a fragment of its pathway.

1. Acyl-CoA dehydrogenase (octanoyl-CoA) (ACOAD3f), EC 1.3.99.3
   FAD + Octanoyl-CoA (n-C8:0CoA) <=> FADH2 + Trans-Oct-2-enoyl-CoA  (cytosol)

2. 3-hydroxyacyl-CoA dehydratase (3-hydroxyoctanoyl-CoA) (ECOAH3), EC 4.2.1.74
   (S)-3-Hydroxyoctanoyl-CoA <=> H2O + Trans-Oct-2-enoyl-CoA  (cytosol)

3. Acyl-CoA dehydrogenase (hexadecanoyl-CoA) (ACOAD7f), EC 1.3.99.3
   FAD + Palmitoyl-CoA (n-C16:0CoA) <=> FADH2 + Trans-Hexadec-2-enoyl-CoA  (cytosol)

4. 3-cis-2-trans-enoyl-CoA isomerase (CTECOAI7), EC 5.3.3.8
   Hexadecenoyl-CoA (n-C16:1CoA) <=> Trans-Hexadec-2-enoyl-CoA  (cytosol)
   Genes: WP_093427619.1

5. Acyl-CoA dehydrogenase (octadecanoyl-CoA) (ACOAD8f)
   FAD + Stearoyl-CoA (n-C18:0CoA) <=> FADH2 + Trans-Octadec-2-enoyl-CoA  (cytosol)

6. 3-cis-2-trans-enoyl-CoA isomerase (CTECOAI8), EC 5.3.3.8
   Octadecenoyl-CoA (n-C18:1CoA) <=> Trans-Octadec-2-enoyl-CoA  (cytosol)
   Genes: WP_093427619.1

7. 3-cis-2-trans-enoyl-CoA isomerase (CTECOAI6), EC 5.3.3.8
   Tetradecenoyl-CoA (n-C14:1CoA) <=> Trans-Tetradec-2-enoyl-CoA  (cytosol)
   Genes: WP_093427619.1

8. 3-hydroxyacyl-CoA dehydratase (3-hydroxytetradecanoyl-CoA) (ECOAH6), EC 4.2.1.74
   (S)-3-Hydroxytetradecanoyl-CoA <=> H2O + Trans-Tetradec-2-enoyl-CoA  (cytosol)

9. 3-hydroxyacyl-CoA dehydratase (3-hydroxydecanoyl-CoA) (ECOAH4), EC 4.2.1.74
   (S)-3-Hydroxydecanoyl-CoA <=> Trans-Dec-2-enoyl-CoA + H2O  (cytosol)

10. Acyl-CoA dehydrogenase (decanoyl-CoA) (ACOAD4f), EC 1.3.99.3
   Decanoyl-CoA (n-C10:0CoA) + FAD <=> Trans-Dec-2-enoyl-CoA + FADH2  (cytosol)

11. 3-hydroxyacyl-CoA dehydrogenase (3-oxooctanoyl-CoA) (HACD3i), EC 1.1.1.35
   (S)-3-Hydroxyoctanoyl-CoA + NAD+ => 3-Oxooctanoyl-CoA + H+ + NADH  (cytosol)
   Genes: WP_093427619.1 or WP_093428971.1

12. Acetyl-CoA C-acyltransferase (hexanoyl-CoA) (r) (ACACT3r), EC 2.3.1.9
   Acetyl-CoA + Hexanoyl-CoA (n-C6:0CoA) <=> 3-Oxooctanoyl-CoA + CoA  (cytosol)

13. 3-hydroxyacyl-CoA dehydrogenase (3-oxodecanoyl-CoA) (HACD4i), EC 1.1.1.35
   (S)-3-Hydroxydecanoyl-CoA + NAD+ => 3-Oxodecanoyl-CoA + H+ + NADH  (cytosol)
   Genes: WP_093427619.1 or WP_093428971.1

14. 3-hydroxyacyl-CoA dehydrogenase (3-oxotetradecanoyl-CoA) (HACD6i), EC 1.1.1.35
   (S)-3-Hydroxytetradecanoyl-CoA + NAD+ => 3-Oxotetradecanoyl-CoA + H+ + NADH  (cytosol)
   Genes: WP_093427619.1 or WP_093428971.1

15. Acetyl-CoA C-acyltransferase (butanoyl-CoA) (r) (ACACT2r), EC 2.3.1.9
   Acetyl-CoA + Butanoyl-CoA <=> 3-Oxohexanoyl-CoA + CoA  (cytosol)

16. 3-hydroxyacyl-CoA dehydrogenase (3-oxohexanoyl-CoA) (HACD2), EC 1.1.1.35
   3-Oxohexanoyl-CoA + H+ + NADH <=> (S)-3-Hydroxyhexanoyl-CoA + NAD+  (cytosol)

17. 3-hydroxyacyl-CoA dehydrogenase (3-oxohexanoyl-CoA) (HACD2i), EC 1.1.1.35
   (S)-3-Hydroxyhexanoyl-CoA + NAD+ => 3-Oxohexanoyl-CoA + H+ + NADH  (cytosol)
   Genes: WP_093427619.1 or WP_093428971.1

18. Acetyl-CoA C-acyltransferase (decanoyl-CoA) (r) (ACACT5r), EC 2.3.1.9
   3-Oxododecanoyl-CoA + CoA => Acetyl-CoA + Decanoyl-CoA (n-C10:0CoA)  (cytosol)

19. Acetyl-CoA carboxylase (ACCOAC), EC 6.4.1.2
   Acetyl-CoA + ATP + Bicarbonate => ADP + H+ + Malonyl-CoA + Phosphate  (cytosol)
   Genes: WP_093427296.1 and WP_093427321.1 and WP_093427505.1 and WP_093427506.1

20. Malonyl-CoA-ACP transacylase (MCOATA), EC 2.3.1.86
   Acyl carrier protein + Malonyl-CoA <=> CoA + Malonyl-[acyl-carrier protein]  (cytosol)
   Genes: WP_093427100.1 or (WP_093427100.1 and WP_093427102.1)

21. Fatty acid biosynthesis (n-C12:0) (C120SN)
   Acetoacetyl-ACP + 14 H+ + 4 Malonyl-[acyl-carrier protein] + 10 NADPH => 4 Acyl carrier protein + 4 CO2 + Dodecanoyl-ACP (n-C12:0ACP) + 5 H2O + 10 NADP+  (cytosol)
   Genes: (WP_093427101.1 and WP_093427103.1 and WP_093427260.1 and WP_093427327.1) or (WP_093427101.1 and WP_093427103.1 and WP_093427260.1 and WP_093428826.1)

22. Acetyl-CoA ACP transacylase (ACOATA), EC 2.3.1.86
   Acyl carrier protein + Acetyl-CoA <=> Acetyl-ACP + CoA  (cytosol)
   Genes: WP_093427099.1 or (WP_093427099.1 and WP_093427102.1)

23. Beta-ketoacyl-ACP synthase (KAS14), EC 2.3.1.86
   Acetyl-ACP + H+ + Malonyl-[acyl-carrier protein] => Acyl carrier protein + Acetoacetyl-ACP + CO2  (cytosol)
   Genes: WP_093427103.1

24. Fatty acid biosynthesis (n-C14:0) (C140SN)
   Acetoacetyl-ACP + 17 H+ + 5 Malonyl-[acyl-carrier protein] + 12 NADPH => 5 Acyl carrier protein + 5 CO2 + 6 H2O + Myristoyl-ACP (n-C14:0ACP) + 12 NADP+  (cytosol)
   Genes: (WP_093427101.1 and WP_093427103.1 and WP_093427260.1 and WP_093427327.1) or (WP_093427101.1 and WP_093427103.1 and WP_093427260.1 and WP_093428826.1)

25. Fatty acid biosynthesis (n-C16:0) (C160SN)
   Acetoacetyl-ACP + 20 H+ + 6 Malonyl-[acyl-carrier protein] + 14 NADPH => 6 Acyl carrier protein + 6 CO2 + 7 H2O + 14 NADP+ + Palmitoyl-ACP (n-C16:0ACP)  (cytosol)
   Genes: (WP_093427101.1 and WP_093427103.1 and WP_093427260.1 and WP_093427327.1) or (WP_093427101.1 and WP_093427103.1 and WP_093427260.1 and WP_093428826.1)

26. 3-hydroxy-myristoyl-ACP synthesis (KAS16)
   Dodecanoyl-ACP (n-C12:0ACP) + 2 H+ + Malonyl-[acyl-carrier protein] + NADPH => (R)-3-Hydroxytetradecanoyl-[acyl-carrier protein] + Acyl carrier protein + CO2 + NADP+  (cytosol)
   Genes: WP_093427101.1 and WP_093427103.1

27. Beta-ketoacyl-ACP synthase (2) (KAS15), EC 2.3.1.180
   Acetyl-CoA + H+ + Malonyl-[acyl-carrier protein] => Acetoacetyl-ACP + CO2 + CoA  (cytosol)
   Genes: WP_093427099.1

28. CDP-Diacylglycerol pyrophostatase (Ecoli) (CDAPPA_EC)
   H2O + 0.02 CDPdiacylglycerol (E coli) => CMP + 2 H+ + 0.02 Phosphatidate (E.coli)  (cytosol)

29. CDP-Diacylglycerol synthetase (Ecoli) (DASYN_EC)
   CTP + H+ + 0.02 Phosphatidate (E.coli) <=> Diphosphate + 0.02 CDPdiacylglycerol (E coli)  (cytosol)
   Genes: WP_093427333.1

30. 3-hydroxyacyl-CoA dehydrogenase (acetoacetyl-CoA) (HACD1), EC 1.1.1.35
   Acetoacetyl-CoA + H+ + NADH <=> (S)-3-Hydroxybutanoyl-CoA + NAD+  (cytosol)

31. 3-hydroxyacyl-CoA dehydrogenase (acetoacetyl-CoA) (HACD1i), EC 1.1.1.35
   (S)-3-Hydroxybutanoyl-CoA + NAD+ => Acetoacetyl-CoA + H+ + NADH  (cytosol)
   Genes: WP_093427619.1 or WP_093428971.1

32. 3-hydroxyacyl-CoA dehydrogenase (3-oxododecanoyl-CoA) (HACD5), EC 1.1.1.35
   3-Oxododecanoyl-CoA + H+ + NADH <=> (S)-3-Hydroxydodecanoyl-CoA + NAD+  (cytosol)

33. 3-hydroxyacyl-CoA dehydrogenase (3-oxododecanoyl-CoA) (HACD5i), EC 1.1.1.35
   (S)-3-Hydroxydodecanoyl-CoA + NAD+ => 3-Oxododecanoyl-CoA + H+ + NADH  (cytosol)
   Genes: WP_093427619.1 or WP_093428971.1

34. 3-hydroxyacyl-CoA dehydrogenase (3-oxohexadecanoyl-CoA) (HACD7), EC 1.1.1.35
   3-Oxohexadecanoyl-CoA + H+ + NADH <=> (S)-3-Hydroxyhexadecanoyl-CoA + NAD+  (cytosol)

35. 3-hydroxyacyl-CoA dehydrogenase (3-oxohexadecanoyl-CoA) (HACD7i), EC 1.1.1.35
   (S)-3-Hydroxyhexadecanoyl-CoA + NAD+ => 3-Oxohexadecanoyl-CoA + H+ + NADH  (cytosol)
   Genes: WP_093427619.1 or WP_093428971.1

36. 3-hydroxyacyl-CoA dehydrogenase (3-oxooctadecanoyl-CoA), peroxisomal (HACD8), EC 1.1.1.35
   3-Oxooctadecanoyl-CoA + H+ + NADH <=> (S)-3-Hydroxyoctadecanoyl-CoA + NAD+  (cytosol)

37. 3-hydroxyacyl-CoA dehydrogenase (3-oxooctadecanoyl-CoA) (HACD8i), EC 1.1.1.35
   (S)-3-Hydroxyoctadecanoyl-CoA + NAD+ => 3-Oxooctadecanoyl-CoA + H+ + NADH  (cytosol)
   Genes: WP_093427619.1

Genes: WP_093427296.1, WP_093427321.1, WP_093427505.1, WP_093427506.1, WP_093427099.1, WP_093427102.1, WP_093427101.1, WP_093427103.1, WP_093427260.1, WP_093427327.1, WP_093428826.1, WP_093427619.1, WP_093427333.1, WP_093428971.1, WP_093427100.1